GDP-L-fucose biosynthesis via de novo pathway in Parasedimentitalea marina

Class: Nucleotide-sugar biosynthesis. Proteins placed by automatic annotation (unreviewed entries).

Sub-pathway: GDP-L-fucose from GDP-alpha-D-mannose
Step 2 of 2: GDP-L-fucose synthase (EC 1.1.1.271). Genes: fcl (EBB79_24540, A0A3T0NAK3)
  GDP-beta-L-fucose + NADP(+) = GDP-4-dehydro-alpha-D-rhamnose + NADPH + H(+) [RHEA:18885]
